# Cell division > DNA replication > organelle machinery > genome stability maintenance > DNA translocase (RecG)

Organism: Manihot esculenta
Source: MapMan bin assignment (MapMan store resource 540)

Genes assigned to this bin (1):
- LOC110600718 (ATP-dependent DNA helicase homolog RECG, chloroplastic)

Identifier: 13.1.6.8.2
Parent bin: Cell division > DNA replication > organelle machinery > genome stability maintenance
